A KEGG organism pathway
Organism: Pseudoxanthomonas japonensis (Prokaryotes > Bacteria > other Gammaproteobacteria > Pseudoxanthomonas)
Projected from a reference pathway through KEGG orthologs, so not all of it need apply to this organism.
Only part of this genome's gene assignments is listed here.

Genes:
  LAG73_07900: glycoside hydrolase family 2 protein [K01192; EC 3.2.1.25]
  LAG73_18205: glycosyl hydrolase [K01201; EC 3.2.1.45]
  LAG73_00460: alpha-L-fucosidase [K01206; EC 3.2.1.51]
  LAG73_00490: alpha-L-fucosidase [K01206; EC 3.2.1.51]
  LAG73_00495: alpha-L-fucosidase [K01206; EC 3.2.1.51]
  LAG73_00500: alpha-L-fucosidase [K01206; EC 3.2.1.51]
  LAG73_07945: N(4)-(beta-N-acetylglucosaminyl)-L-asparaginase [K01444; EC 3.5.1.26]
  LAG73_00480: family 20 glycosylhydrolase [K12373; EC 3.2.1.52]
  LAG73_07905: family 20 glycosylhydrolase [K12373; EC 3.2.1.52]
  LAG73_18955: family 20 glycosylhydrolase [K12373; EC 3.2.1.52]

This pathway is Other glycan degradation - Pseudoxanthomonas japonensis.
KEGG pathway pjp00511
Class: Metabolism > Glycan biosynthesis and metabolism
